A KEGG organism pathway
Organism: Streptantibioticus cattleyicolor NRRL 8057 = DSM 46488 (Prokaryotes > Bacteria > Actinomycetota > Streptantibioticus)
Derived from the reference map by orthology, which does not show that the pathway is active here.

## Reaction sequence 1
Step 1: L-Aspartate => 4-Phospho-L-aspartate. ATP + L-Aspartate <=> ADP + 4-Phospho-L-aspartate (R00480, EC 2.7.2.4). Catalysed by aspartate kinase: ask (SCAT_2944), SCAT_p1376.
Step 2: 4-Phospho-L-aspartate => L-Aspartate 4-semialdehyde. L-Aspartate 4-semialdehyde + Orthophosphate + NADP+ <=> 4-Phospho-L-aspartate + NADPH + H+ (R02291, EC 1.2.1.11). Catalysed by aspartate-semialdehyde dehydrogenase: asd (SCAT_2513), asd (SCAT_2943), asd (SCAT_p1375).
Step 3: L-Aspartate 4-semialdehyde <=> L-Homoserine. L-Homoserine + NAD+ <=> L-Aspartate 4-semialdehyde + NADH + H+ (R01773, EC 1.1.1.3). Catalysed by homoserine dehydrogenase: hom (SCAT_4174). Alternatively: L-Homoserine + NADP+ <=> L-Aspartate 4-semialdehyde + NADPH + H+ (R01775, EC 1.1.1.3). Catalysed by homoserine dehydrogenase: hom.
Step 4: L-Homoserine => O-Phospho-L-homoserine. ATP + L-Homoserine <=> ADP + O-Phospho-L-homoserine (R01771, EC 2.7.1.39). Catalysed by homoserine kinase: thrB (SCAT_4176).
Step 5: O-Phospho-L-homoserine => L-Threonine. O-Phospho-L-homoserine + H2O <=> L-Threonine + Orthophosphate (R01466, EC 4.2.3.1). Catalysed by threonine synthase: SCAT_2449, thrC (SCAT_4175), SCAT_p0873.

## Reaction sequence 2
Step 1: L-Aspartate => 4-Phospho-L-aspartate. Reaction R00480 (ask, SCAT_p1376), as in step 1 of reaction sequence 1.
Step 2: 4-Phospho-L-aspartate => L-Aspartate 4-semialdehyde. Reaction R02291 (asd), as in step 2 of reaction sequence 1.
Step 3: L-Aspartate 4-semialdehyde => L-2,4-Diaminobutanoate. L-Glutamate + L-Aspartate 4-semialdehyde <=> 2-Oxoglutarate + L-2,4-Diaminobutanoate (R06977, EC 2.6.1.76). Catalysed by diaminobutyrate-2-oxoglutarate transaminase: ectB (SCAT_1065), rhbA (SCAT_4570).
Step 4: L-2,4-Diaminobutanoate => N(gamma)-Acetyldiaminobutyrate. L-2,4-Diaminobutanoate + Acetyl-CoA <=> N(gamma)-Acetyldiaminobutyrate + CoA (R06978, EC 2.3.1.178). Catalysed by L-2,4-diaminobutyric acid acetyltransferase: ectA (SCAT_1064).
Step 5: N(gamma)-Acetyldiaminobutyrate => Ectoine. N(gamma)-Acetyldiaminobutyrate <=> H2O + Ectoine (R06979, EC 4.2.1.108). Catalysed by L-ectoine synthase: ectC (SCAT_1066).

## Reaction sequence 3
Step 1: 3-Phospho-D-glycerate <=> 3-Phosphonooxypyruvate. 3-Phospho-D-glycerate + NAD+ <=> 3-Phosphonooxypyruvate + NADH + H+ (R01513, EC 1.1.1.95). Catalysed by D-3-phosphoglycerate dehydrogenase / 2-oxoglutarate reductase: serA (SCAT_4340).
Step 2: 3-Phosphonooxypyruvate <=> O-Phospho-L-serine. O-Phospho-L-serine + 2-Oxoglutarate <=> 3-Phosphonooxypyruvate + L-Glutamate (R04173, EC 2.6.1.52). Catalysed by phosphoserine aminotransferase: serC (SCAT_2402).
Step 3: O-Phospho-L-serine => L-Serine. O-Phospho-L-serine + H2O <=> L-Serine + Orthophosphate (R00582, EC 3.1.3.3). Catalysed by phosphoserine phosphatase: SCAT_1008, SCAT_3169.

## Reaction sequence 4
Step 1: Glycine + Lipoylprotein <=> [Protein]-S8-aminomethyldihydrolipoyllysine + CO2 (R03425, EC 1.4.4.2). Catalysed by glycine cleavage system P protein (glycine dehydrogenase): gcvP (SCAT_0704).
Step 2: [Protein]-S8-aminomethyldihydrolipoyllysine + Tetrahydrofolate <=> Dihydrolipoylprotein + 5,10-Methylenetetrahydrofolate + Ammonia (R04125, EC 2.1.2.10). Catalysed by glycine cleavage system T protein (aminomethyltransferase): gcvT (SCAT_4304).
Step 3: Dihydrolipoylprotein => Lipoylprotein. Dihydrolipoylprotein + NAD+ <=> Lipoylprotein + NADH + H+ (R03815, EC 1.8.1.4). Catalysed by dihydrolipoyl dehydrogenase: lpd (SCAT_0117), lpdV (SCAT_1303).
Step 4: From the substrate of step 2: Glycine + Tetrahydrofolate => Ammonia + 5,10-Methylenetetrahydrofolate. Glycine + Tetrahydrofolate + NAD+ <=> 5,10-Methylenetetrahydrofolate + Ammonia + CO2 + NADH + H+ (R01221, EC 1.4.1.27). Catalysed by glycine cleavage system P protein (glycine dehydrogenase): gcvP; dihydrolipoyl dehydrogenase: lpd, lpdV; glycine cleavage system T protein (aminomethyltransferase): gcvT; glycine cleavage system H protein: gcvH (SCAT_4303).

## Reaction sequence 5
Step 1: L-Serine + L-Homocysteine => L-Cystathionine. L-Serine + L-Homocysteine <=> L-Cystathionine + H2O (R01290, EC 4.2.1.22). Catalysed by cystathionine beta-synthase: CBS (SCAT_2096).
Step 2: L-Cystathionine <=> L-Cysteine. L-Cystathionine + H2O <=> L-Cysteine + Ammonia + 2-Oxobutanoate (R01001, EC 4.4.1.1). Catalysed by cystathionine gamma-lyase: cysA (SCAT_3174).

## Further reactions
Glycine <=> L-Serine. 5,10-Methylenetetrahydrofolate + Glycine + H2O <=> Tetrahydrofolate + L-Serine (R00945, EC 2.1.2.1). Catalysed by glycine hydroxymethyltransferase: glyA (SCAT_3753), glyA (SCAT_4186), glyA (SCAT_4302).
L-Serine => Pyruvate. L-Serine <=> Pyruvate + Ammonia (R00220, EC 4.3.1.17, 4.3.1.19). Catalysed by L-serine dehydratase: sdaA (SCAT_4301); threonine dehydratase: ilvA (SCAT_3840).
Betaine aldehyde => Betaine. Betaine aldehyde + NAD+ + H2O <=> Betaine + NADH + 2 H+ (R02565, EC 1.2.1.8). Catalysed by betaine-aldehyde dehydrogenase: gbsA (SCAT_3718), SCAT_4463, dhaS (SCAT_4468).
Betaine aldehyde => Betaine. Betaine aldehyde + NADP+ + H2O <=> Betaine + NADPH + 2 H+ (R02566, EC 1.2.1.8). Catalysed by betaine-aldehyde dehydrogenase: gbsA, SCAT_4463, dhaS.
L-2,4-Diaminobutanoate => 1,3-Diaminopropane. L-2,4-Diaminobutanoate <=> 1,3-Diaminopropane + CO2 (R07650, EC 4.1.1.86). Catalysed by L-2,4-diaminobutyrate decarboxylase: SCAT_1144.
Ectoine => 5-Hydroxyectoine. Ectoine + 2-Oxoglutarate + Oxygen <=> 5-Hydroxyectoine + Succinate + CO2 (R08050, EC 1.14.11.55). Catalysed by ectoine hydroxylase: ectD (SCAT_1067).
L-Threonine <=> Glycine. L-Threonine <=> Glycine + Acetaldehyde (R00751, EC 4.1.2.48). Catalysed by threonine aldolase: ltaE (SCAT_0820).
Glycine => Glyoxylate. Glycine + H2O + Oxygen <=> Glyoxylate + Ammonia + Hydrogen peroxide (R00366, EC 1.4.3.3). Catalysed by D-amino-acid oxidase: SCAT_2906, SCAT_4156, SCAT_p0271.
Glycine <=> L-2-Amino-3-oxobutanoic acid. Acetyl-CoA + Glycine <=> CoA + L-2-Amino-3-oxobutanoic acid (R00371, EC 2.3.1.29). Catalysed by glycine C-acetyltransferase: kbl (SCAT_p1113).
Aminoacetone => Methylglyoxal. Aminoacetone + H2O + Oxygen <=> Methylglyoxal + Ammonia + Hydrogen peroxide (R02529, EC 1.4.3.21, 1.4.3.4). Catalysed by monoamine oxidase: SCAT_p0886, aofH (SCAT_p1120); primary-amine oxidase: SCAT_5049.
Glycine <=> L-Allothreonine. L-Allothreonine <=> Glycine + Acetaldehyde (R06171, EC 4.1.2.48). Catalysed by threonine aldolase: ltaE.
L-Threonine => 2-Oxobutanoate. L-Threonine <=> 2-Oxobutanoate + Ammonia (R00996, EC 4.3.1.19). Catalysed by threonine dehydratase: ilvA.
L-Threonine => L-2-Amino-3-oxobutanoic acid. L-Threonine + NAD+ <=> L-2-Amino-3-oxobutanoic acid + NADH + H+ (R01465, EC 1.1.1.103). Catalysed by threonine 3-dehydrogenase: tdh (SCAT_p1112).
L-Serine => L-Cysteine. L-Serine + Hydrogen sulfide <=> L-Cysteine + H2O (R00891, EC 4.2.1.22). Catalysed by cystathionine beta-synthase: CBS.
L-Serine => Phosphatidylserine. CDP-diacylglycerol + L-Serine <=> CMP + Phosphatidylserine (R01800, EC 2.7.8.8). Catalysed by CDP-diacylglycerol---serine O-phosphatidyltransferase: SCAT_4854.
L-Serine => L-Tryptophan. L-Serine + Indoleglycerol phosphate <=> L-Tryptophan + D-Glyceraldehyde 3-phosphate + H2O (R02722, EC 4.2.1.20). Catalysed by tryptophan synthase alpha chain: trpA (SCAT_1156); tryptophan synthase beta chain: trpB (SCAT_1157).
D-Glycerate => 2-Phospho-D-glycerate. D-Glycerate + ATP <=> 2-Phospho-D-glycerate + ADP (R08572, EC 2.7.1.165). Catalysed by glycerate 2-kinase: glxK (SCAT_4853).
2-Phospho-D-glycerate <=> 3-Phospho-D-glycerate (R01518, EC 5.4.2.11). Catalysed by 2,3-bisphosphoglycerate-dependent phosphoglycerate mutase: gpmA (SCAT_2497).

## Compounds on the reference map, across all species
CO2; Ammonia; Pyruvate; Glycine; Glyoxylate; L-Aspartate; L-Serine; L-Tryptophan; L-Cysteine; Tetrahydrofolate; 2-Oxobutanoate; Choline; 5,10-Methylenetetrahydrofolate; Hydroxypyruvate; L-Threonine; 3-Phospho-D-glycerate; Sarcosine; D-Glycerate; L-Homoserine; Creatine; 5-Aminolevulinate; L-Aspartate 4-semialdehyde; Methylglyoxal; Betaine aldehyde; Guanidinoacetate; 2-Phospho-D-glycerate; Betaine; D-Serine; 1,3-Diaminopropane; O-Phospho-L-serine; N,N-Dimethylglycine; O-Phospho-L-homoserine; [Protein]-S8-aminomethyldihydrolipoyllysine; Aminoacetone; Lipoylprotein; L-Cystathionine; Phosphatidylserine; Dihydrolipoylprotein; 4-Phospho-L-aspartate; (R)-1-Aminopropan-2-ol; 3-Phosphonooxypyruvate; L-2,4-Diaminobutanoate; L-2-Amino-3-oxobutanoic acid; L-Allothreonine; Ectoine; N(gamma)-Acetyldiaminobutyrate; 5-Hydroxyectoine; N(alpha)-Acetyl-L-2,4-diaminobutyrate

This pathway is Glycine, serine and threonine metabolism - Streptantibioticus cattleyicolor NRRL 8057 = DSM 46488.
KEGG pathway sct00260
Class: Metabolism > Amino acid metabolism

Serine is derived from 3-phospho-D-glycerate, an intermediate of glycolysis, and glycine is derived from serine. Threonine is an essential amino acid, which animals cannot synthesize. In bacteria and plants, threonine is derived from aspartate.

## Modules complete in this genome
Serine biosynthesis, glycerate-3P => serine (M00020)
Ectoine biosynthesis, aspartate => ectoine (M00033)
Cysteine biosynthesis, homocysteine + serine => cysteine (M00338)
Threonine biosynthesis, aspartate => homoserine => threonine (M00018)
Glycine cleavage system (M00621)

## Related pathways
Glycolysis / Gluconeogenesis; Citrate cycle (TCA cycle); Purine metabolism; Alanine, aspartate and glutamate metabolism; Cysteine and methionine metabolism; Valine, leucine and isoleucine biosynthesis; Lysine biosynthesis; Arginine and proline metabolism; Cyanoamino acid metabolism; D-Amino acid metabolism; Glycerophospholipid metabolism; Sphingolipid metabolism; Pyruvate metabolism; Glyoxylate and dicarboxylate metabolism; Propanoate metabolism; Methane metabolism; Porphyrin metabolism; Sulfur metabolism
